Lipoprotein biosynthesis (signal peptide cleavage) in Poritiphilus flavus

Class: Protein modification. Proteins placed by automatic annotation (unreviewed entries).

Other members. Genes: lspA (GTQ38_11155, A0A6L9ED45)
